One subsystem of EMBL GEMs Flavobacterium suncheonense GH29 5 DSM 17707, a genome-scale metabolic model of Flavobacterium suncheonense GH29 5 DSM 17707: 3 reactions and 2 genes.
The model file names no subsystems; reactions are grouped by the subsystem or pathway that their identifiers have in BiGG, VMH, KEGG or MetaCyc, so a group may be only a fragment of its pathway.

reaction | equation | compartment | EC | gene rule | PMID
Glycine C acetyltransferase  irreversible | L-2-Amino-3-oxobutanoate + CoA -> Acetyl-CoA + Glycine | cytosol | 2.3.1.37 | WP_026980157.1 | -
L-allo-Threonine Aldolase | L-Allo-threonine -> Acetaldehyde + Glycine | cytosol | 4.1.2.5 | WP_026979900.1 | -
Threonine aldolase | L-Threonine -> Acetaldehyde + Glycine | cytosol | 4.1.2.5 | WP_026979900.1 | -

Genes: WP_026980157.1, WP_026979900.1

Subsystem: Glycine, serine, alanine, and threonine metabolism